A KEGG organism pathway
Organism: Rhizorhabdus dicambivorans (Prokaryotes > Bacteria > Alphaproteobacteria > Rhizorhabdus)
The steps and any description are KEGG's general ones. This genome's genes are matched to them by orthology.

## Interactions and regulation (reference wiring, genes placed by orthology)
Key: -> activation, -| inhibition, => induced expression, =| repressed expression, --- binding, -+- dissociation, ..> indirect effect, -/- lost interaction, ... state change.
UDPMurNAc(oyl-L-Ala-D-gamma-Glu-L-Lys-D-Ala-D-Ala) -| CMV14_15040 [ampR]
CMV14_15045 [bla2] -| beta-Lactam antibiotics
beta-Lactam antibiotics -| CMV14_01135 [mrcA]/CMV14_23265 [mrcA]; mrdA; CMV14_21165 [ftsI]; the complex of CMV14_02485 [acrB] group (CMV14_02485 [acrB], CMV14_05370 [acrB], CMV14_17350 [acrB], CMV14_23295 [acrB]) + CMV14_02480 [acrA] group (CMV14_02480 [acrA], CMV14_05375 [acrA], CMV14_17345 [acrA], CMV14_23290 [acrA]) + CMV14_05390 [tolC] group (CMV14_05390 [tolC], CMV14_06270 [tolC], CMV14_14895 [tolC], CMV14_23835 [tolC], CMV14_00370 [oprM], CMV14_02490 [oprM], CMV14_09135 [oprM], CMV14_18215 [oprM], CMV14_23300 [oprM], CMV14_26205 [oprM])
beta-Lactam antibiotics -> CMV14_09000 [ampG]; CMV14_23230 [oppA] group (CMV14_23230 [oppA], CMV14_23145 [oppB], CMV14_23150 [oppC], CMV14_23155 [oppF]) (indirect effect)
CMV14_23230 [oppA] group -> CMV14_21265 [nagZ] (indirect effect)
CMV14_09000 [ampG] -> CMV14_21265 [nagZ] (indirect effect)
CMV14_21265 [nagZ] -| CMV14_15040 [ampR] (indirect effect)

## Genes
CMV14_09000: MFS transporter [K08218]
CMV14_21265: beta-N-acetylhexosaminidase [K01207; EC 3.2.1.52]
CMV14_15040: LysR family transcriptional regulator [K17850]
CMV14_23230: peptide ABC transporter substrate-binding protein [K15580]
CMV14_23145: ABC transporter permease [K15581]
CMV14_23150: peptide ABC transporter permease [K15582]
CMV14_23155: ABC transporter ATP-binding protein [K10823, K15583]
CMV14_02480: efflux RND transporter periplasmic adaptor subunit [K03585]
CMV14_05375: efflux RND transporter periplasmic adaptor subunit [K03585]
CMV14_17345: efflux RND transporter periplasmic adaptor subunit [K03585]
CMV14_23290: efflux RND transporter periplasmic adaptor subunit [K03585]
CMV14_02485: hydrophobe/amphiphile efflux-1 family RND transporter [K18138]
CMV14_05370: AcrB/AcrD/AcrF family protein [K18138]
CMV14_17350: AcrB/AcrD/AcrF family protein [K18138]
CMV14_23295: hydrophobe/amphiphile efflux-1 family RND transporter [K18138]
CMV14_00370: RND transporter [K18139]
CMV14_02490: transporter [K18139]
CMV14_09135: multidrug transporter [K18139]
CMV14_18215: RND transporter [K18139]
CMV14_23300: transporter [K18139]
CMV14_26205: multidrug transporter [K18139]
CMV14_05390: channel protein TolC [K12340]
CMV14_06270: hypothetical protein [K12340]
CMV14_14895: hypothetical protein [K12340]
CMV14_23835: hypothetical protein [K12340]
CMV14_01135: penicillin-binding protein [K05366; EC 2.4.99.28, 3.4.16.4]
CMV14_23265: penicillin-binding protein [K05366; EC 2.4.99.28, 3.4.16.4]
mrdA (CMV14_13310): penicillin-binding protein 2 [K05515; EC 3.4.16.4]
CMV14_21165: penicillin-binding protein 2 [K03587; EC 3.4.16.4]
CMV14_15045: subclass B3 metallo-beta-lactamase [K17837; EC 3.5.2.6]

Name of this pathway: beta-Lactam resistance - Rhizorhabdus dicambivorans
KEGG pathway rdi01501
Class: Human Diseases > Drug resistance: antimicrobial
